EMBL GEMs Corynebacterium cystitidis DSM 20524: Pentose phosphate pathway
Organism: Corynebacterium cystitidis DSM 20524
10 reactions and 7 genes.
The model file names no subsystems; reactions are grouped by the subsystem or pathway that their identifiers have in BiGG, VMH, KEGG or MetaCyc, so a group may be only a fragment of its pathway.

1. Glucose 6-phosphate dehydrogenase (G6PDH2r), EC 1.1.1.49
   D-Glucose 6-phosphate + NADP+ ⇌ 6-phospho-D-glucono-1,5-lactone + H+ + NADPH  (cytosol)
   Genes: WP_092255261.1

2. 6-phosphogluconolactonase (PGL), EC 3.1.1.31
   6-phospho-D-glucono-1,5-lactone + H2O → 6-Phospho-D-gluconate + H+  (cytosol)
   Genes: WP_092255255.1

3. Phosphogluconate dehydrogenase (GND), EC 1.1.1.44
   6-Phospho-D-gluconate + NADP+ → CO2 + NADPH + D-Ribulose 5-phosphate  (cytosol)
   Genes: WP_092255475.1

4. Ribulose 5-phosphate 3-epimerase (RPE), EC 5.1.3.1
   D-Ribulose 5-phosphate ⇌ D-Xylulose 5-phosphate  (cytosol)
   Genes: WP_092255211.1

5. Transketolase (TKT1), EC 2.2.1.1
   Alpha-D-Ribose 5-phosphate + D-Xylulose 5-phosphate ⇌ Glyceraldehyde 3-phosphate + Sedoheptulose 7-phosphate  (cytosol)
   Genes: WP_092255723.1

6. Transaldolase (TALA), EC 2.2.1.2
   Glyceraldehyde 3-phosphate + Sedoheptulose 7-phosphate ⇌ D-Erythrose 4-phosphate + D-Fructose 6-phosphate  (cytosol)
   Genes: WP_092255263.1

7. Sedoheptulose 1,7-bisphosphate D-glyceraldehyde-3-phosphate-lyase (FBA3), EC 4.1.2.13
   Sedoheptulose 1,7-bisphosphate ⇌ Dihydroxyacetone phosphate + D-Erythrose 4-phosphate  (cytosol)

8. Transketolase (TKT2), EC 2.2.1.1
   D-Erythrose 4-phosphate + D-Xylulose 5-phosphate ⇌ D-Fructose 6-phosphate + Glyceraldehyde 3-phosphate  (cytosol)
   Genes: WP_092255723.1

9. Phosphofructokinase (s7p) (PFK_3), EC 2.7.1.11
   ATP + Sedoheptulose 7-phosphate → ADP + H+ + Sedoheptulose 1,7-bisphosphate  (cytosol)

10. Ribose-5-phosphate isomerase (RPI), EC 5.3.1.6
   Alpha-D-Ribose 5-phosphate ⇌ D-Ribulose 5-phosphate  (cytosol)
   Genes: WP_092257612.1

Genes: WP_092255261.1, WP_092255475.1, WP_092255255.1, WP_092255211.1, WP_092257612.1, WP_092255263.1, WP_092255723.1